# Bifidobacterium bifidum YIT 10347

Carbohydrate-active enzymes of this genome, by CAZy family (locus or protein name [GenBank protein]).
Taxonomy ID: 1681
Lineage: cellular organisms; Bacteria; Bacillati; Actinomycetota; Actinomycetes; Bifidobacteriales; Bifidobacteriaceae; Bifidobacterium
Glycoside Hydrolases (GH) in 43 proteins; GlycosylTransferases (GT) in 17 proteins; Carbohydrate Esterases (CE) in 2 proteins; Carbohydrate-Binding Modules (CBM) in 15 proteins

GH1
  BF1_0228 (BglA) [BCX77050.1]
GH2
  BF1_1600 (Lacz6) [BCX78440.1]
  BF1_0490 (EbgA) [BCX77318.1]
GH2+CBM32
  BF1_0762 (LacZ) [BCX77593.1]
GH3
  BF1_0965 (NagZ) [BCX77798.1]
GH13
  BF1_0484 (ScrP) (fragment) [BCX77312.1]
  BF1_1274 [BCX78111.1]
  BF1_0173 [BCX76992.1]
  BF1_1542 (AglA) [BCX78382.1]
GH20
  BF1_0366 (NagZ) [BCX77193.1]
  BF1_1579 [BCX78419.1]
GH25
  BF1_0458 (fragment) [BCX77286.1]
GH25+CBM13+CBM13+CBM13
  BF1_0391 (LytC) [BCX77218.1]
GH29+GHnc+CBM32
  BF1_1506 [BCX78346.1]
GH32
  BF1_0789 (fragment) [BCX77621.1]
  BF1_0789b (fragment) [BCX77622.1]
GH33
  BF1_0299 [BCX77124.1]
  BF1_0298 [BCX77123.1]
GH36
  BF1_0317 (AgA) [BCX77142.1]
GH42
  BF1_1502 (Lacz5) [BCX78342.1]
GH43
  BF1_0665 [BCX77496.1]
  BF1_0352 [BCX77179.1]
GH51
  BF1_0365 [BCX77192.1]
GH77
  BF1_0092 (Malq2) [BCX76911.1]
GH84
  BF1_0151 [BCX76970.1]
GH84+CBM32+CBM32+CBM32
  BF1_0041 [BCX76859.1]
GH95
  BF1_0510 [BCX77338.1]
GH101+CBM32
  BF1_0575 [BCX77405.1]
GH110+CBM51
  BF1_1449 [BCX78287.1]
GH112
  BF1_0546 (Lnbp1) [BCX77376.1]
  BF1_1213 [BCX78050.1]
GH123
  BF1_0115 [BCX76934.1]
GH129
  BF1_0210 [BCX77030.1]
GH136
  BF1_0740 [BCX77571.1]
  BF1_0584 [BCX77414.1]
GH184
  BF1_1263 [BCX78100.1]
GT2
  BF1_0447 (fragment) [BCX77275.1]
  BF1_0209 [BCX77029.1]
  BF1_0392 [BCX77219.1]
  BF1_1593 [BCX78433.1]
  BF1_0276 [BCX77101.1]
  BF1_1591 [BCX78431.1]
  BF1_0408 [BCX77235.1]
  BF1_1328 [BCX78165.1]
GT4
  BF1_1448 [BCX78286.1]
  BF1_1100 [BCX77936.1]
GT28
  BF1_0830 (MurG) [BCX77663.1]
GT35
  BF1_0420 (GlgP) [BCX77247.1]
GT51
  BF1_0686 (PbP) [BCX77515.1]
  BF1_0254 (MrcA) [BCX77077.1]
GT119
  BF1_0829 (FstW) [BCX77662.1]
  BF1_0432 (RodA) [BCX77259.1]
GTnc
  BF1_0995 [BCX77828.1]
CE4
  BF1_0476 [BCX77304.1]
CE9
  BF1_0840 (Naga1) [BCX77673.1]
CBM32
  BF1_0697 [BCX77527.1]
CBM32+GH20
  BF1_1178 (NagZ) [BCX78015.1]
CBM32+GH20+CBM32
  BF1_0056 [BCX76874.1]
CBM32+GH89+CBM32+CBM32+CBM32
  BF1_0030 [BCX76848.1]
CBM48+GH13
  BF1_1003 (GlgB) [BCX77836.1]
  BF1_0089 (Glgx2) [BCX76908.1]
  BF1_1020 (Glgx1) [BCX77853.1]
CBM50
  BF1_0817 (LytE) [BCX77650.1]
CBM50+CBM50
  BF1_0457 [BCX77285.1]